Lipid metabolism > glycerolipid biosynthesis > phosphatidylcholine > aminoalcohol phosphotransferase
Citrus clementina, MapMan bin assignment (PLAZA 5.0)

Identifier: 5.2.5.4
Parent bin: Lipid metabolism > glycerolipid biosynthesis > phosphatidylcholine

Genes assigned to this bin (1):
- LOC18045316 (choline/ethanolaminephosphotransferase 1)
